fatty acid beta-oxidation V (unsaturated, odd number, di-isomerase-dependent)

Organism: Ananas comosus
Source: PineappleCyc enzyme list, placed on PMN pathways by enzyme name (computationally predicted pathway/genome database)

Identifier: PWY-6837
Pathway class: Fatty Acid Degradation
Linked pathways: a (2E)-2-enoyl-CoA -> fatty acid β-oxidation (peroxisome); a (5Z)-alkan-5-enoyl-CoA -> fatty acid β-oxidation (peroxisome)
Evidence in the reference record: computational

Summary (from the reference record of this pathway):
This is an alternative degradation route of fatty acids with cis-double bonds on odd-number carbons, for example, oleate, that was proposed after the identification of a delta3,5-delta2,4-dienoyl-CoA isomerase from yeast [PMID 10455114]. The physiological role of the yeast DCI1 however remains unclear since yeast mutants with a deletion in DCI1 showed no deficiency in utilization of oleate [PMID 10455114]. Later, this pathway was thought to be present in Arabidopsis based on the identification of the Arabidopsis DCI1 [PMID 16040662, 17434787]. No genetics data are available for the Arabidopsis DCI1 thus its physiological role in fatty acid degradation is still unclear. In this pathway, unsaturated fatty acids with cis-double bonds on odd-number carbons (i.e. a double bond on the 9th position in the case of oleate) are converted to cis-5-enoyl-CoA after two rounds of core beta oxidation cycle. Instead of continuing for another round of core beta-oxidation cycle which would yield cis-3-enoyl-CoA to enter fatty acid β-oxidation III (unsaturated, odd number), cis-5-enoyl-CoA once being oxidized to trans-2,cis-5-dienoyl-CoA exits the core beta oxidation. It is converted to trans-3,cis-5-dienoyl-CoA by delta3,delta2-enoyl-CoA isomerase. Trans-3,cis-5-dienoyl-CoA is then converted by the di-isomerase delta3,5-delta2,4-dienoyl-CoA isomerase to trans-2,trans-4-dienoyl-CoA. The latter is further converted to trans-3-enoyl-CoA by 2,4-dienoyl-CoA reductase. Finally, trans-3-enoyl-CoA is converted to trans-2-enoyl-CoA to reenter core beta oxidation for complete degradation.

Steps:
1. a (5Z)-alkan-5-enoyl-CoA + dioxygen => a (2E,5Z)-alka-2,5-dienoyl-CoA + hydrogen peroxide (EC 1.3.3.6; RXN-12518)
   enzyme: fatty-acyl coenzyme A oxidase, encoded by Aco025633, Aco013307
2. a (2E,5Z)-alka-2,5-dienoyl-CoA <=> a (3E,5Z)-alka-3,5-dienoyl-CoA (EC 5.3.3.8; RXN-12519)
   no enzyme is linked to this step in the database
3. a (3E,5Z)-alka-3,5-dienoyl-CoA => a (2E,4E)-2,4-dienoyl-CoA (EC 5.3.3.21; RXN-12520)
   enzyme: Delta3,5-Delta2,4-dienoyl-CoA isomerase, encoded by Aco004629
4. a (2E,4E)-2,4-dienoyl-CoA + NADPH => a (3E)-3-enoyl-CoA + NADP+ (EC 1.3.1.34; RXN-12521)
   no enzyme is linked to this step in the database
5. a (3E)-3-enoyl-CoA <=> a (2E)-2-enoyl-CoA (EC 5.3.3.8; RXN-7836)
   enzyme: enoyl-CoA isomerase, encoded by Aco025253, Aco005581, Aco004313, Aco004311, Aco006348, Aco010785, Aco021523

Genes (10): Aco025633, Aco013307, Aco004629, Aco025253, Aco005581, Aco004313, Aco004311, Aco006348, Aco010785, Aco021523
